Organism: Marilutibacter maris. Proteins placed by automatic annotation (unreviewed entries).

Sub-pathway: L-seryl-tRNA(Sec) from L-serine and tRNA(Sec)
Step 1 of 1: serine--tRNA ligase (EC 6.1.1.11). Genes: serS (C9I47_1681, A0A2U9T3V9)
  tRNA(Sec) + L-serine + ATP = L-seryl-tRNA(Sec) + AMP + diphosphate + H(+) [RHEA:42580]
  tRNA(Ser) + L-serine + ATP = L-seryl-tRNA(Ser) + AMP + diphosphate + H(+) [RHEA:12292]

Pathway: selenocysteinyl-tRNA(Sec) biosynthesis (aminoacyl-trna biosynthesis) in Marilutibacter maris.
